Organism: Fusarium oxysporum f. sp. raphani 54005. Proteins placed by automatic annotation (unreviewed entries).

Other members. Genes: FOQG_07492 (X0C6U3), FOQG_09362 (X0C731), FOQG_06832 (X0C902), FOQG_06279 (X0CAS7), FOQG_06065 (X0CCK6), FOQG_04901 (X0CGZ1), FOQG_07237 (X0CHY8), FOQG_05647 (X0CMJ8), FOQG_04052 (X0CMT1), FOQG_03151 (X0CNA3), FOQG_00083 (X0CYM1), FOQG_03260 (X0CZ13), FOQG_00869 (X0D2C2), FOQG_01149 (X0D4U3), FOQG_00700 (X0DBW6), FOQG_00370 (X0E118)

Pathway: protein ubiquitination (protein modification) in Fusarium oxysporum f. sp. raphani 54005.
